Protein lipoylation via endogenous pathway in Sphaerospermopsis reniformis

Class: Protein modification. Proteins placed by automatic annotation (unreviewed entries).

Sub-pathway: protein N(6)-(lipoyl)lysine from octanoyl-[acyl-carrier-protein]
Step 1 of 2: lipoyl(octanoyl) transferase (EC 2.3.1.181). Genes: lipB (SR1949_14760, A0A479ZY36)
  octanoyl-[ACP] + L-lysyl-[protein] = N(6)-octanoyl-L-lysyl-[protein] + holo-[ACP] + H(+) [RHEA:17665]
Step 2 of 2: lipoyl synthase (EC 2.8.1.8). Genes: lipA (SR1949_04490, A0A479ZUN0), lipA (SR1949_45920, A0A480A6F6)
  [[Fe-S] cluster scaffold protein carrying a second [4Fe-4S](2+) cluster] + N(6)-octanoyl-L-lysyl-[protein] + 2 oxidized [2Fe-2S]-[ferredoxin] + 2 S-adenosyl-L-methionine + 4 H(+) = [[Fe-S] cluster scaffold protein] + N(6)-[(R)-dihydrolipoyl]-L-lysyl-[protein] + 4 Fe(3+) + 2 hydrogen sulfide + 2 5'-deoxyadenosine + 2 L-methionine + 2 reduced [2Fe-2S]-[ferredoxin] [RHEA:16585]
